Ubiquinone biosynthesis in Antarctobacter heliothermus SMS3

Genome GCF_002237555.1 (Alphaproteobacteria); 4 of 9 orthologous groups present.

- UbiA, 4-hydroxybenzoate polyprenyltransferase (COG0382; EC 2.5.1.39): ANTHELSMS3_RS10020 (WP_094034742.1, 321 aa), ANTHELSMS3_RS21940 (WP_094036737.1, 496 aa)
- UbiH, 2-polyprenyl-6-methoxyphenol hydroxylase (COG0654; EC 1.14.13.240): ANTHELSMS3_RS00590 (WP_094033181.1, 415 aa), ANTHELSMS3_RS03570 (WP_094033670.1, 389 aa), ANTHELSMS3_RS11800 (WP_094035034.1, 540 aa), ANTHELSMS3_RS11845 (WP_094035042.1, 403 aa), ANTHELSMS3_RS16020 (WP_094035746.1, 388 aa), ANTHELSMS3_RS19580 (WP_094036330.1, 397 aa), ANTHELSMS3_RS20155 (WP_094036429.1, 430 aa), ANTHELSMS3_RS22415 (WP_094036812.1, 397 aa), ANTHELSMS3_RS25050 (WP_094037741.1, 393 aa)
- AarF, Probable protein kinase of UbiI (COG0661): ANTHELSMS3_RS05380 (WP_157733400.1, 510 aa)
- UbiG, 2-polyprenyl-6-hydroxyphenol methylase (COG2227; EC 2.1.1.222): ANTHELSMS3_RS01110 (WP_094033270.1, 203 aa), ANTHELSMS3_RS02065 (WP_094033422.1, 397 aa), ANTHELSMS3_RS04940 (WP_094036937.1, 245 aa), ANTHELSMS3_RS16035 (WP_094035749.1, 199 aa), ANTHELSMS3_RS23815 (WP_094037604.1, 206 aa), ANTHELSMS3_RS24670 (WP_157733659.1, 439 aa)
Not found in this genome: UbiC (COG3161), UbiD (COG0043), UbiX (COG0163), COQ7 (COG2941), COQ4 (COG5031)
